Gluconeogenesis in Chryseobacterium antibioticum

Class: Carbohydrate biosynthesis. Proteins placed by automatic annotation (unreviewed entries).

Member: glucose-6-phosphate isomerase (EC 5.3.1.9). Genes: pgi (HHL23_07355, A0A7Y0ALN3)
  alpha-D-glucose 6-phosphate = beta-D-fructose 6-phosphate [RHEA:11816]
Member: triose-phosphate isomerase (EC 5.3.1.1). Genes: tpiA (HHL23_15240, A0A7Y0FSE0)
  D-glyceraldehyde 3-phosphate = dihydroxyacetone phosphate [RHEA:18585]
Member: phosphoenolpyruvate carboxykinase (ATP) (EC 4.1.1.49). Genes: pckA (HHL23_06320, A0A7Y0AL77)
  oxaloacetate + ATP = phosphoenolpyruvate + ADP + CO2 [RHEA:18617]
